cytokinins degradation

Organism: Arabidopsis thaliana Ler
Source: LerCyc enzyme list, placed on PMN pathways by enzyme name (computationally predicted pathway/genome database)

Identifier: PWY-2841
Synonyms: Cytokinins oxidation
Pathway class: Cytokinin Degradation; Metabolic Clusters
Evidence in the reference record: author statement, experimental
References: PMID 11154345, 12721786

Summary (from the reference record of this pathway):
Cytokinins, which are N6-substituted purine derivatives, are a class of plant hormones that plays important physiological roles in plants, from promotion of cell division, to release of lateral buds from apical dominance or delay of senescence. Cytokinin homeostasis is regulated by the rate of biosynthesis, import, conjugation (mainly in the form of glycosides) and degradation. Cytokinins are irreversibly degraded by cytokinin oxidases which catalyse cleavage of the N6-isopentenyl-side chain resulting in formation of adenine-type compounds. Cytokinins isopentenyladenine, zeatins and their ribosides are cleaved in a single enzymatic step by oxidative side chain cleavage. This activity has been recorded in many plants and is thought to plant a key role in controlling cytokinin levels in plants.

Reaction steps:
1. trans-zeatin riboside + H2O + FAD + H+ => adenosine + 3-methyl-4-trans-hydroxy-2-butenal + FADH2 (EC 1.5.99; RXN-4681)
   no enzyme is linked to this step in the database
2. cis-zeatin + H2O + FAD + H+ => 3-methyl-4-cis-hydroxy-2-butenal + adenine + FADH2 (EC 1.5.99; RXN-4662)
   no enzyme is linked to this step in the database
3. trans-zeatin + H2O + FAD + H+ => adenine + 3-methyl-4-trans-hydroxy-2-butenal + FADH2 (EC 1.5.99; RXN-4661)
   enzyme: trans-zeatin:FAD oxidoreductase, encoded by GENE-AXX17_AT4G34130, GENE-AXX17_AT2G14850, GENE-AXX17_AT5G56180, GENE-AXX17_AT5G56170
4. isopentenyl adenosine + H2O + FAD + H+ => adenosine + 3-methylbut-2-enal + FADH2 (EC 1.5.99; RXN-4641)
   no enzyme is linked to this step in the database
5. N6-dimethylallyladenine + FAD + H2O + H+ => 3-methylbut-2-enal + adenine + FADH2 (EC 1.5.99; RXN-4621)
   enzyme: isopentenyladenine:FAD oxidoreductase, encoded by GENE-AXX17_AT4G34130, GENE-AXX17_AT2G14850, GENE-AXX17_AT2G38780, GENE-AXX17_AT5G56180, GENE-AXX17_AT5G56170

Genes (5): GENE-AXX17_AT4G34130, GENE-AXX17_AT2G14850, GENE-AXX17_AT5G56180, GENE-AXX17_AT5G56170, GENE-AXX17_AT2G38780
